AMP biosynthesis via salvage pathway in Gloeothece citriformis PCC 7424

Class: Purine metabolism. Proteins placed by automatic annotation (unreviewed entries).

Sub-pathway: AMP from ADP
Step 1 of 1: adenylate kinase (EC 2.7.4.3). Genes: adk (PCC7424_3722, B7KI06)
  AMP + ATP = 2 ADP [RHEA:12973]
